Organism: Dioscorea dumetorum
Source: MapMan bin assignment (PLAZA 5.0)

Genes assigned to this bin (5):
DDU002G0131, DDU115G0018, DDU335G0001, DDU503G0012, DDU506G0259

MapMan bin: RNA biosynthesis > DNA-dependent RNA polymerase (Pol) complexes > Pol I-V shared regulatory components > subunit 4
Identifier: 15.1.6.2
Parent bin: RNA biosynthesis > DNA-dependent RNA polymerase (Pol) complexes > Pol I-V shared regulatory components
